Gibberellin biosynthesis I (non C-3, non C-13 hydroxylation)

Organism: Asparagus officinalis
Source: Plant Reactome R-AOF-1119625; GO: gibberellin biosynthetic process (GO:0009686)

Inferred computationally, by protein orthology, from the curated rice pathway; names of forms and residue numbers follow that pathway's proteins.

Parent pathway: Hormone signaling, transport, and metabolism

Steps in order:

(1) GA12+O2+alpha-ketoglutarate->GA15+CO2+succinate
Inputs: GA12 + O2 + 2OG
Outputs: GA15 + CO2 + SUCCA
Compartment: cytosol
Where:
  GA12 = gibberellin A12
  2OG = 2-oxoglutarate(2-)
  GA15 = gibberellin A15 (diacid form)
  SUCCA = succinate(2-)
Leads to: step 2

(2) GA15+alpha-ketoglutarate+O2->GA24+succinate+CO2+H2O
Inputs: GA15 + 2OG + O2
Outputs: GA24 + SUCCA + CO2 + H2O
Compartment: cytosol
Catalyst: gibberellin 20-oxidase, 2-oxoglutarate-dependent dioxygenase activity (EC 1.14.11)
Where:
  GA24 = gibberellin A24
  gibberellin 20-oxidase = any of LOC109833327, LOC109845168
Leads to: step 4, step 3

(3) GA24+O2+alpha-ketoglutarate->GA9+CO2+succinate
Inputs: GA24 + O2 + 2OG
Outputs: GA9 + CO2 + SUCCA
Compartment: cytosol
Where:
  GA9 = gibberellin A9

(4) GA24+O2+alpha-ketoglutarate->GA25+CO2+succinate
Inputs: GA24 + O2 + 2OG
Outputs: GA25 + CO2 + SUCCA
Compartment: cytosol
Where:
  GA25 = gibberellin A25

Genes (2): LOC109833327, LOC109845168